Organism: Mola mola. Proteins placed by automatic annotation (unreviewed entries).

Member: phosphatidate phosphatase (EC 3.1.3.4); diacylglycerol diphosphate phosphatase (EC 3.6.1.75); 2-lysophosphatidate phosphatase (EC 3.1.3.106). Genes: ENSMMOG00000013196.1 (A0A3Q3WIG9)
  a 1,2-diacyl-sn-glycero-3-phosphate + H2O = a 1,2-diacyl-sn-glycerol + phosphate [RHEA:27429]
  a monoacyl-sn-glycero-3-phosphate + H2O = a monoacylglycerol + phosphate [RHEA:46736]
  1,2-di-(9Z-octadecenoyl)-sn-glycero-3-phosphate + H2O = 1,2-di-(9Z-octadecenoyl)-sn-glycerol + phosphate [RHEA:43244]
  sphing-4-enine 1-phosphate + H2O = sphing-4-enine + phosphate [RHEA:27518]
  N-(9Z-octadecenoyl)-ethanolamine phosphate + H2O = N-(9Z-octadecenoyl) ethanolamine + phosphate [RHEA:62160]
  N-(octanoyl)-sphing-4-enine-1-phosphate + H2O = N-octanoylsphing-4-enine + phosphate [RHEA:62040]
  (9Z)-octadecenoyl-sn-glycero-3-phosphate + H2O = (9Z-octadecenoyl)-glycerol + phosphate [RHEA:50884]
  an N-acylsphing-4-enine 1-phosphate + H2O = an N-acylsphing-4-enine + phosphate [RHEA:33743]
  1,2-dihexadecanoyl-sn-glycero-3-phosphate + H2O = 1,2-dihexadecanoyl-sn-glycerol + phosphate [RHEA:43236]
  a 1,2-diacyl-sn-glycerol 3-diphosphate + H2O = a 1,2-diacyl-sn-glycero-3-phosphate + phosphate + H(+) [RHEA:27449]
  1-(9Z-octadecenoyl)-sn-glycero-3-phosphate + H2O = 1-(9Z-octadecenoyl)-sn-glycerol + phosphate [RHEA:39835]
  1-hexadecanoyl-2-(9Z-octadecenoyl)-sn-glycero-3-phosphate + H2O = 1-hexadecanoyl-2-(9Z-octadecenoyl)-sn-glycerol + phosphate [RHEA:41255]
  a 1-acyl-sn-glycero-3-phosphate + H2O = a 1-acyl-sn-glycerol + phosphate [RHEA:33155]
Member: phosphatidate phosphatase (EC 3.1.3.4); diacylglycerol diphosphate phosphatase (EC 3.6.1.75); 2-lysophosphatidate phosphatase (EC 3.1.3.106). Genes: ENSMMOG00000002458.1 (A0A3Q3VVW0)
  a 1,2-diacyl-sn-glycero-3-phosphate + H2O = a 1,2-diacyl-sn-glycerol + phosphate [RHEA:27429]
  N-(9Z-octadecenoyl)-ethanolamine phosphate + H2O = N-(9Z-octadecenoyl) ethanolamine + phosphate [RHEA:62160]
  a monoacyl-sn-glycero-3-phosphate + H2O = a monoacylglycerol + phosphate [RHEA:46736]
  1,2-dihexadecanoyl-sn-glycero-3-phosphate + H2O = 1,2-dihexadecanoyl-sn-glycerol + phosphate [RHEA:43236]
  1,2-di-(9Z-octadecenoyl)-sn-glycero-3-phosphate + H2O = 1,2-di-(9Z-octadecenoyl)-sn-glycerol + phosphate [RHEA:43244]
  (9Z)-octadecenoyl-sn-glycero-3-phosphate + H2O = (9Z-octadecenoyl)-glycerol + phosphate [RHEA:50884]
  N-(octanoyl)-sphing-4-enine-1-phosphate + H2O = N-octanoylsphing-4-enine + phosphate [RHEA:62040]
  an N-acylsphing-4-enine 1-phosphate + H2O = an N-acylsphing-4-enine + phosphate [RHEA:33743]
  sphing-4-enine 1-phosphate + H2O = sphing-4-enine + phosphate [RHEA:27518]
  1-(9Z-octadecenoyl)-sn-glycero-3-phosphate + H2O = 1-(9Z-octadecenoyl)-sn-glycerol + phosphate [RHEA:39835]
  a 1,2-diacyl-sn-glycerol 3-diphosphate + H2O = a 1,2-diacyl-sn-glycero-3-phosphate + phosphate + H(+) [RHEA:27449]
  1-hexadecanoyl-2-(9Z-octadecenoyl)-sn-glycero-3-phosphate + H2O = 1-hexadecanoyl-2-(9Z-octadecenoyl)-sn-glycerol + phosphate [RHEA:41255]
  a 1-acyl-sn-glycero-3-phosphate + H2O = a 1-acyl-sn-glycerol + phosphate [RHEA:33155]
Other members. Genes: ENSMMOG00000002458.1 (A0A3Q3VMY1), ENSMMOG00000011680.1 (A0A3Q3WDY7), ENSMMOG00000008562.1 (A0A3Q3WPY8), ENSMMOG00000008573.1 (A0A3Q3WPZ8), ENSMMOG00000016430.1 (A0A3Q3XFH9), ENSMMOG00000021197.1 (A0A3Q3XR49), ENSMMOG00000020680.1 (A0A3Q4BY40)

Pathway: phospholipid metabolism (lipid metabolism) in Mola mola.
